Organism: Mycolicibacterium pulveris. Proteins placed by automatic annotation (unreviewed entries).

Sub-pathway: L-glutamate from L-proline
Step 1 of 2: proline dehydrogenase (EC 1.5.5.2). Genes: MPUL_35840 (A0A7I7UQK1)
  L-proline + a quinone = (S)-1-pyrroline-5-carboxylate + a quinol + H(+) [RHEA:23784]
Step 2 of 2: L-glutamate gamma-semialdehyde dehydrogenase (EC 1.2.1.88). Genes: pruA (MPUL_35830, A0A7I7UM18)
  L-glutamate 5-semialdehyde + NAD(+) + H2O = L-glutamate + NADH + 2 H(+) [RHEA:30235]

Pathway: L-proline degradation into L-glutamate (amino-acid degradation) in Mycolicibacterium pulveris.
